TRNA-queuosine biosynthesis in Candidatus Cloacimonas acidaminivorans str. Evry

Class: tRNA modification. Proteins placed by automatic annotation (unreviewed entries).

Member: tRNA-guanosine(34) preQ1 transglycosylase (EC 2.4.2.29). Genes: tgt (CLOAM1501, B0VFL3)
  7-aminomethyl-7-carbaguanine + guanosine(34) in tRNA = 7-aminomethyl-7-carbaguanosine(34) in tRNA + guanine [RHEA:24104]
Member: S-adenosylmethionine:tRNA ribosyltransferase-isomerase (EC 2.4.99.17). Genes: queA (CLOAM1440, B0VJ80)
  7-aminomethyl-7-carbaguanosine(34) in tRNA + S-adenosyl-L-methionine = epoxyqueuosine(34) in tRNA + adenine + L-methionine + 2 H(+) [RHEA:32155]
Member: epoxyqueuosine reductase (EC 1.17.99.6). Genes: queH (CLOAM1273, B0VIJ2)
  epoxyqueuosine(34) in tRNA + AH2 = queuosine(34) in tRNA + A + H2O [RHEA:32159]
